Organism: Setaria italica
Source: MapMan bin assignment (PLAZA 5.0)

Genes assigned to this bin (9):
Seita.1G323200, Seita.5G029100, Seita.7G178100, Seita.7G257800, Seita.8G106400, Seita.8G107200, Seita.8G107300, Seita.8G206900, Seita.8G230000

MapMan bin: Cell wall organisation > pectin > rhamnogalacturonan I > modification and degradation > alpha-L-arabinofuranosidase activities > bifunctional alpha-L-arabinofuranosidase and beta-D-xylosidase (BXL)
Identifier: 21.3.2.2.4.2
Parent bin: Cell wall organisation > pectin > rhamnogalacturonan I > modification and degradation > alpha-L-arabinofuranosidase activities
